One carbon pool by folate in Chimaeribacter arupi
Subsystem of 2060066.9 (emmamglass/ProbioticsAndWomensHealth), a genome-scale metabolic model of Chimaeribacter arupi. It holds 14 reactions and 14 genes.
The model file names no subsystems; reactions are grouped by the subsystem or pathway that their identifiers have in BiGG, VMH, KEGG or MetaCyc, so a group may be only a fragment of its pathway.
The model names genes by KEGG entries, such as para:BTO02_28405. These are probably homologs, not this organism's own genes.

1. 10-Formyltetrahydrofolate:L-methionyl-tRNA N-formyltransferase (rxn30128_c), EC 2.1.2.9
   L-Methionyl-tRNA + 10-Formyltetrahydrofolate <-> N-Formylmethionyl-tRNA + H+ + Tetrahydrofolate  (cytosol)
   Genes: para:BTO02_28405 or tmr:Tmar_0918 or yrb:UGYR_11485

2. 5,6,7,8-Tetrahydrofolate:Nadp+ Oxidoreductase (rxn12649_c), EC 1.5.1.3
   Folate + 2 NADPH + 2 H+ <-> 2 NADP + Tetrahydrofolate  (cytosol)
   Genes: sers:SERRSCBI_03225 or this:HZT40_08735

3. 5,6,7,8-tetrahydrofolate:NADP+ oxidoreductase (rxn30104_c), EC 1.5.1.3
   NADP + Tetrahydrofolate <-> NADPH + H+ + Dihydrofolate  (cytosol)
   Genes: sers:SERRSCBI_03225 or this:HZT40_08735

4. Dihydrofolate:NAD+ oxidoreductase (rxn01601_c), EC 1.5.1.3
   NAD + Dihydrofolate <-> NADH + H+ + Folate  (cytosol)
   Genes: sers:SERRSCBI_03225 or this:HZT40_08735

5. 5,6,7,8-Tetrahydrofolate:NAD+ oxidoreductase (rxn14120_c), EC 1.5.1.3
   2 NAD + Tetrahydrofolate <-> 2 NADH + 2 H+ + Folate  (cytosol)
   Genes: sers:SERRSCBI_03225 or this:HZT40_08735

6. Dihydrofolate:NADP+ oxidoreductase (rxn01602_c), EC 1.5.1.3
   NADP + Dihydrofolate <-> NADPH + H+ + Folate  (cytosol)
   Genes: sers:SERRSCBI_03225 or this:HZT40_08735

7. 5,6,7,8-Tetrahydrofolate:NAD+ oxidoreductase (rxn32434_c), EC 1.5.1.3
   NADH + H+ + Dihydrofolate <-> NAD + Tetrahydrofolate  (cytosol)
   Genes: sers:SERRSCBI_03225 or this:HZT40_08735

8. N2-Formyl-N1-(5-phospho-D-ribosyl)glycinamide formyltransferase (rxn35343_c), EC 2.1.2.2
   2 H+ + Tetrahydrofolate + N-Formyl-GAR <-> H2O + 5-10-Methenyltetrahydrofolate + GAR  (cytosol)
   Genes: kco:BWI95_00070 or serf:L085_14700

9. Methenyltetrahydrofolate Cyclohydrolase (rxn35246_c), EC 3.5.4.9
   H+ + 10-Formyltetrahydrofolate <-> H2O + 5-10-Methenyltetrahydrofolate  (cytosol)
   Genes: sply:Q5A_005435

10. Methylenetetrahydrofolate Dehydrogenase (Nadp+) (rxn32777_c), EC 1.5.1.5
   NADPH + 5-10-Methenyltetrahydrofolate <-> NADP + 5-10-Methylenetetrahydrofolate  (cytosol)
   Genes: sply:Q5A_005435

11. 5-Methyltetrahydrofolate:Nad+ Oxidoreductase (rxn35346_c), EC 1.5.1.20
   5-10-Methylenetetrahydrofolate + NADH + H+ <-> 5-Methyltetrahydrofolate + NAD  (cytosol)
   Genes: hpar:AL518_05275

12. 5,10-methylenetetrahydrofolate reductase (FADH)-(NADP) (rxn31870_c), EC 1.5.1.20
   NADPH + H+ + 5-10-Methylenetetrahydrofolate <-> NADP + 5-Methyltetrahydrofolate  (cytosol)
   Genes: hpar:AL518_05275

13. 5-Formyltetrahydrofolate Cyclo-Ligase (rxn32228_c), EC 6.3.3.2
   5-Formyltetrahydrofolate + ATP -> 5-10-Methenyltetrahydrofolate + ADP + Phosphate  (cytosol)
   Genes: lcn:C270_04450 or yel:LC20_00985 or thef:E1B22_06155

14. RXN-6321 (rxn24149_c), EC 2.1.2.10
   H+ + 5-Formyltetrahydrofolate -> H2O + 5-10-Methenyltetrahydrofolate  (cytosol)
   Genes: smac:SMDB11_3312 or bsed:DN745_17140